Path2Models BMID000000142784: Various types of N-glycan biosynthesis
Organism: Leishmania mexicana (strain MHOM/GT/2001/U1103)
9 reactions and 10 genes.
The model assigns no subsystems; reactions are grouped by the KEGG pathway of their KEGG reaction, so a group may be only a fragment of its pathway. Arrows are two-way because the pipeline did not curate directions.

reaction | equation | compartment | EC | gene rule | PMID
MNXR36248_i: R05976_c | Dolichyl diphosphate + MNXM9288 <=> Protein asparagine + MNXM9308 | intracellular | 2.4.99.18 | LMXM_34_1130 or LMXM_34_1140 or LMXM_34_1150 or LMXM_34_1160 | -
MNXR59657_i: UDP-N-acetyl-D-glucosamine:N-acetyl-D-glucosaminyl diphosphodolichol N-acetyl-D-glucosaminyltransferase | H(+) + UDP + N,N'-Diacetylchitobiosyldiphosphodolichol <=> UDP-N-acetyl-alpha-D-glucosamine(2-) + N-Acetyl-D-glucosaminyldiphosphodolichol | intracellular | 2.4.1.141 | LMXM_29_0530 | -
MNXR36296_i: R06258_c | Dolichyl phosphate + MNXM9262 <=> Dolichyl phosphate D-mannose + (alpha-D-Mannosyl)4-beta-D-mannosyl-diacetylchitobiosyldiphosphodolichol | intracellular | 2.4.1.258 | LMXM_36_2040 | -
MNXR36299_i: R06261_c | Dolichyl phosphate D-mannose + MNXM9273 <=> (alpha-D-Mannosyl)8-beta-D-mannosyl-diacetylchitobiosyldiphosphodolichol + Dolichyl phosphate | intracellular | 2.4.1.261 | LMXM_12_0160 | -
MNXR60021_i: glycosyl transferase family 1 protein | GDP-alpha-D-mannose + MNXM9326 <=> GDP(2-) + (alpha-D-Mannosyl)4-beta-D-mannosyl-diacetylchitobiosyldiphosphodolichol | intracellular | 2.4.1.131 | LMXM_34_5250 | -
MNXR59757_i: GDPmannose:glycolipid 1,3-alpha-D-mannosyltransferase | GDP(2-) + alpha-D-Mannosyl-beta-D-mannosyl-diacetylchitobiosyldiphosphodolichol <=> beta-D-Mannosyldiacetylchitobiosyldiphosphodolichol + GDP-alpha-D-mannose | intracellular | 2.4.1.132 | LMXM_33_2420 | -
MNXR59659_i: GDPmannose:chitobiosyldiphosphodolichol beta-D-mannosyltransferase | GDP(2-) + beta-D-Mannosyldiacetylchitobiosyldiphosphodolichol <=> N,N'-Diacetylchitobiosyldiphosphodolichol + GDP-alpha-D-mannose | intracellular | 2.4.1.142 | LMXM_18_0900 | -
MNXR60020_i: GDP-mannose:glycolipid 1,2-alpha-D-mannosyltransferase | GDP-alpha-D-mannose + MNXM9296 <=> GDP(2-) + MNXM9326 | intracellular | 2.4.1.131 | LMXM_34_5250 | -
MNXR60052_i: GDP-D-mannose:D-Man-alpha-(1->3)-D-Man-beta-(1->4)-D-GlcNAc-beta-(1->4)-D-GlcNAc-diphosphodolichol alpha-6-mannosyltransferase | GDP(2-) + MNXM9296 <=> alpha-D-Mannosyl-beta-D-mannosyl-diacetylchitobiosyldiphosphodolichol + GDP-alpha-D-mannose | intracellular | 2.4.1.257 | LMXM_33_2420 | -

Genes: LMXM_29_0530, LMXM_36_2040, LMXM_34_5250, LMXM_34_1130, LMXM_34_1140, LMXM_34_1150, LMXM_34_1160, LMXM_33_2420, LMXM_18_0900, LMXM_12_0160